Fatty acid biosynthesis - Bacillus safensis
KEGG pathway bsaf00061
Organism: Bacillus safensis (Prokaryotes > Bacteria > Bacilli > Bacillus)
Genes are placed on KEGG's reference pathway by orthology. The organism may not use every step.
Class: Metabolism > Lipid metabolism

[Fatty acid biosynthesis, elongation (module M00083, complete in this genome)]
1) Acetyl-[acyl-carrier protein] + Malonyl-[acyl-carrier protein] => Acetoacetyl-[acp]. Acetyl-[acyl-carrier protein] + Malonyl-[acyl-carrier protein] <=> Acetoacetyl-[acp] + CO2 + Acyl-carrier protein (R04355, EC 2.3.1.179). Catalysed by 3-oxoacyl-[acyl-carrier-protein] synthase II: BSL056_01200, BSL056_05590.
2) Acetoacetyl-[acp] <=> (3R)-3-Hydroxybutanoyl-[acyl-carrier protein]. (3R)-3-Hydroxybutanoyl-[acyl-carrier protein] + NADP+ <=> Acetoacetyl-[acp] + NADPH + H+ (R04533, EC 1.1.1.100). Catalysed by 3-oxoacyl-[acyl-carrier protein] reductase: fabG (BSL056_14575), BSL056_07745, BSL056_16650, BSL056_06215, BSL056_06220, fabG (BSL056_08265), BSL056_06695.
3) (3R)-3-Hydroxybutanoyl-[acyl-carrier protein] <=> But-2-enoyl-[acyl-carrier protein]. (3R)-3-Hydroxybutanoyl-[acyl-carrier protein] <=> But-2-enoyl-[acyl-carrier protein] + H2O (R04428, EC 4.2.1.59). Catalysed by 3-hydroxyacyl-[acyl-carrier-protein] dehydratase: BSL056_18125.
4) But-2-enoyl-[acyl-carrier protein] <=> Butyryl-[acp]. Butyryl-[acp] + NAD+ <=> But-2-enoyl-[acyl-carrier protein] + NADH + H+ (R04429, EC 1.3.1.9). Catalysed by enoyl-[acyl-carrier protein] reductase I: BSL056_05785. Alternatively: Butyryl-[acp] + NADP+ <=> But-2-enoyl-[acyl-carrier protein] + NADPH + H+ (R04430, EC 1.3.1.10, 1.3.1.104). Catalysed by enoyl-[acyl-carrier protein] reductase I: BSL056_05785; enoyl-[acyl-carrier protein] reductase III: BSL056_04215.
5) Butyryl-[acp] + Malonyl-[acyl-carrier protein] => 3-Oxohexanoyl-[acp]. Butyryl-[acp] + Malonyl-[acyl-carrier protein] <=> 3-Oxohexanoyl-[acp] + CO2 + Acyl-carrier protein (R04952, EC 2.3.1.179). Catalysed by 3-oxoacyl-[acyl-carrier-protein] synthase II: BSL056_01200, BSL056_05590.
6) 3-Oxohexanoyl-[acp] <=> (3R)-3-Hydroxyhexanoyl-[acyl-carrier protein]. (3R)-3-Hydroxyhexanoyl-[acyl-carrier protein] + NADP+ <=> 3-Oxohexanoyl-[acp] + NADPH + H+ (R04953, EC 1.1.1.100). Catalysed by 3-oxoacyl-[acyl-carrier protein] reductase: fabG, BSL056_07745, BSL056_16650, BSL056_06215, BSL056_06220, BSL056_06695.
7) (3R)-3-Hydroxyhexanoyl-[acyl-carrier protein] <=> trans-Hex-2-enoyl-[acp]. (3R)-3-Hydroxyhexanoyl-[acyl-carrier protein] <=> trans-Hex-2-enoyl-[acp] + H2O (R04954, EC 4.2.1.59). Catalysed by 3-hydroxyacyl-[acyl-carrier-protein] dehydratase: BSL056_18125.
8) trans-Hex-2-enoyl-[acp] <=> Hexanoyl-[acp]. Hexanoyl-[acp] + NAD+ <=> trans-Hex-2-enoyl-[acp] + NADH + H+ (R04955, EC 1.3.1.9). Catalysed by enoyl-[acyl-carrier protein] reductase I: BSL056_05785. Alternatively: Hexanoyl-[acp] + NADP+ <=> trans-Hex-2-enoyl-[acp] + NADPH + H+ (R04956, EC 1.3.1.10, 1.3.1.104). Catalysed by enoyl-[acyl-carrier protein] reductase I: BSL056_05785; enoyl-[acyl-carrier protein] reductase III: BSL056_04215.
9) Hexanoyl-[acp] + Malonyl-[acyl-carrier protein] => 3-Oxooctanoyl-[acp]. Hexanoyl-[acp] + Malonyl-[acyl-carrier protein] <=> 3-Oxooctanoyl-[acp] + CO2 + Acyl-carrier protein (R04957, EC 2.3.1.179). Catalysed by 3-oxoacyl-[acyl-carrier-protein] synthase II: BSL056_01200, BSL056_05590.
10) 3-Oxooctanoyl-[acp] <=> (3R)-3-Hydroxyoctanoyl-[acyl-carrier protein]. (3R)-3-Hydroxyoctanoyl-[acyl-carrier protein] + NADP+ <=> 3-Oxooctanoyl-[acp] + NADPH + H+ (R04536, EC 1.1.1.100). Catalysed by 3-oxoacyl-[acyl-carrier protein] reductase: fabG, BSL056_07745, BSL056_16650, BSL056_06215, BSL056_06220, BSL056_06695.
11) (3R)-3-Hydroxyoctanoyl-[acyl-carrier protein] <=> trans-Oct-2-enoyl-[acp]. (3R)-3-Hydroxyoctanoyl-[acyl-carrier protein] <=> trans-Oct-2-enoyl-[acp] + H2O (R04537, EC 4.2.1.59). Catalysed by 3-hydroxyacyl-[acyl-carrier-protein] dehydratase: BSL056_18125.
12) trans-Oct-2-enoyl-[acp] <=> Octanoyl-[acp]. Octanoyl-[acp] + NAD+ <=> trans-Oct-2-enoyl-[acp] + NADH + H+ (R04958, EC 1.3.1.9). Catalysed by enoyl-[acyl-carrier protein] reductase I: BSL056_05785. Alternatively: Octanoyl-[acp] + NADP+ <=> trans-Oct-2-enoyl-[acp] + NADPH + H+ (R04959, EC 1.3.1.10, 1.3.1.104). Catalysed by enoyl-[acyl-carrier protein] reductase I: BSL056_05785; enoyl-[acyl-carrier protein] reductase III: BSL056_04215.
13) Octanoyl-[acp] + Malonyl-[acyl-carrier protein] => 3-Oxodecanoyl-[acp]. Octanoyl-[acp] + Malonyl-[acyl-carrier protein] <=> 3-Oxodecanoyl-[acp] + CO2 + Acyl-carrier protein (R04960, EC 2.3.1.179). Catalysed by 3-oxoacyl-[acyl-carrier-protein] synthase II: BSL056_01200, BSL056_05590.
14) 3-Oxodecanoyl-[acp] <=> (3R)-3-Hydroxydecanoyl-[acyl-carrier protein]. (3R)-3-Hydroxydecanoyl-[acyl-carrier protein] + NADP+ <=> 3-Oxodecanoyl-[acp] + NADPH (R04534, EC 1.1.1.100). Catalysed by 3-oxoacyl-[acyl-carrier protein] reductase: fabG, BSL056_07745, BSL056_16650, BSL056_06215, BSL056_06220, BSL056_06695.
15) (3R)-3-Hydroxydecanoyl-[acyl-carrier protein] <=> trans-Dec-2-enoyl-[acp]. (3R)-3-Hydroxydecanoyl-[acyl-carrier protein] <=> trans-Dec-2-enoyl-[acp] + H2O (R04535, EC 4.2.1.59). Catalysed by 3-hydroxyacyl-[acyl-carrier-protein] dehydratase: BSL056_18125.
16) trans-Dec-2-enoyl-[acp] <=> Decanoyl-[acp]. Decanoyl-[acp] + NAD+ <=> trans-Dec-2-enoyl-[acp] + NADH + H+ (R04961, EC 1.3.1.9). Catalysed by enoyl-[acyl-carrier protein] reductase I: BSL056_05785. Alternatively: Decanoyl-[acp] + NADP+ <=> trans-Dec-2-enoyl-[acp] + NADPH + H+ (R04962, EC 1.3.1.10, 1.3.1.104). Catalysed by enoyl-[acyl-carrier protein] reductase I: BSL056_05785; enoyl-[acyl-carrier protein] reductase III: BSL056_04215.
17) Decanoyl-[acp] + Malonyl-[acyl-carrier protein] => 3-Oxododecanoyl-[acp]. Decanoyl-[acp] + Malonyl-[acyl-carrier protein] <=> 3-Oxododecanoyl-[acp] + CO2 + Acyl-carrier protein (R04963, EC 2.3.1.179). Catalysed by 3-oxoacyl-[acyl-carrier-protein] synthase II: BSL056_01200, BSL056_05590.
18) 3-Oxododecanoyl-[acp] <=> (3R)-3-Hydroxydodecanoyl-[acyl-carrier protein]. (3R)-3-Hydroxydodecanoyl-[acyl-carrier protein] + NADP+ <=> 3-Oxododecanoyl-[acp] + NADPH + H+ (R04964, EC 1.1.1.100). Catalysed by 3-oxoacyl-[acyl-carrier protein] reductase: fabG, BSL056_07745, BSL056_16650, BSL056_06215, BSL056_06220, BSL056_06695.
19) (3R)-3-Hydroxydodecanoyl-[acyl-carrier protein] <=> trans-Dodec-2-enoyl-[acp]. (3R)-3-Hydroxydodecanoyl-[acyl-carrier protein] <=> trans-Dodec-2-enoyl-[acp] + H2O (R04965, EC 4.2.1.59). Catalysed by 3-hydroxyacyl-[acyl-carrier-protein] dehydratase: BSL056_18125.
20) trans-Dodec-2-enoyl-[acp] <=> Dodecanoyl-[acyl-carrier protein]. Dodecanoyl-[acyl-carrier protein] + NAD+ <=> trans-Dodec-2-enoyl-[acp] + NADH + H+ (R04724, EC 1.3.1.9). Catalysed by enoyl-[acyl-carrier protein] reductase I: BSL056_05785. Alternatively: Dodecanoyl-[acyl-carrier protein] + NADP+ <=> trans-Dodec-2-enoyl-[acp] + NADPH + H+ (R04725, EC 1.3.1.10, 1.3.1.104). Catalysed by enoyl-[acyl-carrier protein] reductase I: BSL056_05785; enoyl-[acyl-carrier protein] reductase III: BSL056_04215.
21) Dodecanoyl-[acyl-carrier protein] + Malonyl-[acyl-carrier protein] => 3-Oxotetradecanoyl-[acp]. Dodecanoyl-[acyl-carrier protein] + Malonyl-[acyl-carrier protein] <=> 3-Oxotetradecanoyl-[acp] + CO2 + Acyl-carrier protein (R04726, EC 2.3.1.179). Catalysed by 3-oxoacyl-[acyl-carrier-protein] synthase II: BSL056_01200, BSL056_05590.
22) 3-Oxotetradecanoyl-[acp] <=> (3R)-3-Hydroxytetradecanoyl-[acyl-carrier protein]. (3R)-3-Hydroxytetradecanoyl-[acyl-carrier protein] + NADP+ <=> 3-Oxotetradecanoyl-[acp] + NADPH + H+ (R04566, EC 1.1.1.100). Catalysed by 3-oxoacyl-[acyl-carrier protein] reductase: fabG, BSL056_07745, BSL056_16650, BSL056_06215, BSL056_06220, BSL056_06695.
23) (3R)-3-Hydroxytetradecanoyl-[acyl-carrier protein] <=> trans-Tetradec-2-enoyl-[acp]. (3R)-3-Hydroxytetradecanoyl-[acyl-carrier protein] <=> trans-Tetradec-2-enoyl-[acp] + H2O (R04568, EC 4.2.1.59). Catalysed by 3-hydroxyacyl-[acyl-carrier-protein] dehydratase: BSL056_18125.
24) trans-Tetradec-2-enoyl-[acp] <=> Tetradecanoyl-[acp]. Tetradecanoyl-[acp] + NAD+ <=> trans-Tetradec-2-enoyl-[acp] + NADH + H+ (R04966, EC 1.3.1.9). Catalysed by enoyl-[acyl-carrier protein] reductase I: BSL056_05785. Alternatively: Tetradecanoyl-[acp] + NADP+ <=> trans-Tetradec-2-enoyl-[acp] + NADPH + H+ (R04967, EC 1.3.1.10, 1.3.1.104). Catalysed by enoyl-[acyl-carrier protein] reductase I: BSL056_05785; enoyl-[acyl-carrier protein] reductase III: BSL056_04215.
25) Tetradecanoyl-[acp] + Malonyl-[acyl-carrier protein] => 3-Oxohexadecanoyl-[acp]. Tetradecanoyl-[acp] + Malonyl-[acyl-carrier protein] <=> 3-Oxohexadecanoyl-[acp] + CO2 + Acyl-carrier protein (R04968, EC 2.3.1.179). Catalysed by 3-oxoacyl-[acyl-carrier-protein] synthase II: BSL056_01200, BSL056_05590.
26) 3-Oxohexadecanoyl-[acp] <=> (3R)-3-Hydroxypalmitoyl-[acyl-carrier protein]. (3R)-3-Hydroxypalmitoyl-[acyl-carrier protein] + NADP+ <=> 3-Oxohexadecanoyl-[acp] + NADPH + H+ (R04543, EC 1.1.1.100). Catalysed by 3-oxoacyl-[acyl-carrier protein] reductase: fabG, BSL056_07745, BSL056_16650, BSL056_06215, BSL056_06220, BSL056_06695.
27) (3R)-3-Hydroxypalmitoyl-[acyl-carrier protein] <=> trans-Hexadec-2-enoyl-[acp]. (3R)-3-Hydroxypalmitoyl-[acyl-carrier protein] <=> trans-Hexadec-2-enoyl-[acp] + H2O (R04544, EC 4.2.1.59). Catalysed by 3-hydroxyacyl-[acyl-carrier-protein] dehydratase: BSL056_18125.
28) trans-Hexadec-2-enoyl-[acp] <=> Hexadecanoyl-[acp]. Hexadecanoyl-[acp] + NAD+ <=> trans-Hexadec-2-enoyl-[acp] + NADH + H+ (R04969, EC 1.3.1.9). Catalysed by enoyl-[acyl-carrier protein] reductase I: BSL056_05785. Alternatively: Hexadecanoyl-[acp] + NADP+ <=> trans-Hexadec-2-enoyl-[acp] + NADPH + H+ (R04970, EC 1.3.1.10, 1.3.1.104). Catalysed by enoyl-[acyl-carrier protein] reductase I: BSL056_05785; enoyl-[acyl-carrier protein] reductase III: BSL056_04215.

[Fatty acid biosynthesis, initiation (module M00082, complete in this genome)]
1) Acetyl-CoA <=> Malonyl-CoA. ATP + Acetyl-CoA + HCO3- <=> ADP + Orthophosphate + Malonyl-CoA (R00742, EC 6.4.1.2). Catalysed by acetyl-CoA carboxylase, biotin carboxylase subunit: BSL056_12020, BSL056_10075; acetyl-CoA carboxylase carboxyl transferase subunit alpha: BSL056_05930, BSL056_14520; acetyl-CoA carboxylase carboxyl transferase subunit beta: BSL056_14525; acetyl-CoA carboxylase biotin carboxyl carrier protein: BSL056_12025, BSL056_10070.
2) Malonyl-CoA => Malonyl-[acyl-carrier protein]. Malonyl-CoA + Acyl-carrier protein <=> CoA + Malonyl-[acyl-carrier protein] (R01626, EC 2.3.1.39). Catalysed by [acyl-carrier-protein] S-malonyltransferase: BSL056_07740.
3) From the substrate of step 1: Acetyl-CoA => Acetyl-[acyl-carrier protein]. Reaction R01624. No gene is listed for this step.
4) Acetyl-[acyl-carrier protein] + Malonyl-[acyl-carrier protein] => Acetoacetyl-[acp]. Reaction R04355 (BSL056_01200, BSL056_05590), as in step 1 of module M00083.
- Alternative to steps 3-4: Acetyl-CoA + Malonyl-[acyl-carrier protein] => Acetoacetyl-[acp]. Acetyl-CoA + Malonyl-[acyl-carrier protein] <=> Acetoacetyl-[acp] + CoA + CO2 (R10707, EC 2.3.1.180). Catalysed by 3-oxoacyl-[acyl-carrier-protein] synthase III: BSL056_05585.

[Further reactions]
- Hexadecanoic acid => Palmitoyl-CoA. ATP + Hexadecanoic acid + CoA <=> AMP + Palmitoyl-CoA + Diphosphate (R01280, EC 6.2.1.3). Catalysed by long-chain-fatty-acid---CoA ligase: BSL056_05135, BSL056_14280.
- Acyl-[acyl-carrier protein] + Malonyl-[acyl-carrier protein] => 3-Oxoacyl-[acyl-carrier protein]. Acyl-[acyl-carrier protein] + Malonyl-[acyl-carrier protein] <=> 3-Oxoacyl-[acyl-carrier protein] + CO2 + Acyl-carrier protein (R02768, EC 2.3.1.179). Catalysed by 3-oxoacyl-[acyl-carrier-protein] synthase II: BSL056_01200, BSL056_05590.
- 3-Oxoacyl-[acyl-carrier protein] <=> (3R)-3-Hydroxyacyl-[acyl-carrier protein]. (3R)-3-Hydroxyacyl-[acyl-carrier protein] + NADP+ <=> 3-Oxoacyl-[acyl-carrier protein] + NADPH + H+ (R02767, EC 1.1.1.100). Catalysed by 3-oxoacyl-[acyl-carrier protein] reductase: fabG, BSL056_07745, BSL056_16650, BSL056_06215, BSL056_06220, BSL056_06695.
- (3R)-3-Hydroxyacyl-[acyl-carrier protein] <=> trans-2,3-Dehydroacyl-[acyl-carrier protein]. (3R)-3-Hydroxyacyl-[acyl-carrier protein] <=> trans-2,3-Dehydroacyl-[acyl-carrier protein] + H2O (R10208, EC 4.2.1.59). Catalysed by 3-hydroxyacyl-[acyl-carrier-protein] dehydratase: BSL056_18125.
- trans-2,3-Dehydroacyl-[acyl-carrier protein] <=> Acyl-[acyl-carrier protein]. Acyl-[acyl-carrier protein] + NAD+ <=> trans-2,3-Dehydroacyl-[acyl-carrier protein] + NADH + H+ (R01403, EC 1.3.1.9). Catalysed by enoyl-[acyl-carrier protein] reductase I: BSL056_05785.
- trans-2,3-Dehydroacyl-[acyl-carrier protein] <=> Acyl-[acyl-carrier protein]. Acyl-[acyl-carrier protein] + NADP+ <=> trans-2,3-Dehydroacyl-[acyl-carrier protein] + NADPH + H+ (R01404, EC 1.3.1.10, 1.3.1.104). Catalysed by enoyl-[acyl-carrier protein] reductase I: BSL056_05785; enoyl-[acyl-carrier protein] reductase III: BSL056_04215.
- Hexadecanoyl-[acp] + Malonyl-[acyl-carrier protein] => 3-Oxostearoyl-[acp]. Hexadecanoyl-[acp] + Malonyl-[acyl-carrier protein] <=> 3-Oxostearoyl-[acp] + Acyl-carrier protein + CO2 (R07762, EC 2.3.1.179). Catalysed by 3-oxoacyl-[acyl-carrier-protein] synthase II: BSL056_01200, BSL056_05590.
- 3-Oxostearoyl-[acp] <=> (3R)-3-Hydroxyoctadecanoyl-[acyl-carrier protein]. 3-Oxostearoyl-[acp] + NADPH + H+ <=> (3R)-3-Hydroxyoctadecanoyl-[acyl-carrier protein] + NADP+ (R07763, EC 1.1.1.100). Catalysed by 3-oxoacyl-[acyl-carrier protein] reductase: fabG, BSL056_07745, BSL056_16650, BSL056_06215, BSL056_06220, BSL056_06695.
- (3R)-3-Hydroxyoctadecanoyl-[acyl-carrier protein] <=> (2E)-Octadecenoyl-[acp]. (3R)-3-Hydroxyoctadecanoyl-[acyl-carrier protein] <=> (2E)-Octadecenoyl-[acp] + H2O (R07764, EC 2.3.1.-, 4.2.1.-). Catalysed by 3-hydroxyacyl-[acyl-carrier-protein] dehydratase: BSL056_18125.
- (2E)-Octadecenoyl-[acp] <=> Octadecanoyl-[acyl-carrier protein]. (2E)-Octadecenoyl-[acp] + NADH + H+ <=> Octadecanoyl-[acyl-carrier protein] + NAD+ (R07765, EC 1.3.1.9). Catalysed by enoyl-[acyl-carrier protein] reductase I: BSL056_05785.
- Long-chain fatty acid => Long-chain acyl-CoA. ATP + Long-chain fatty acid + CoA <=> AMP + Diphosphate + Long-chain acyl-CoA (R00390, EC 6.2.1.3). Catalysed by long-chain-fatty-acid---CoA ligase: BSL056_05135, BSL056_14280.

[Other genes on the map]
- BSL056_07750: acyl carrier protein [K02078]

[Modules complete in this genome]
- beta-Oxidation, acyl-CoA synthesis (M00086)
- Fatty acid biosynthesis, initiation (M00082)
- Fatty acid biosynthesis, elongation (M00083)
